3-deoxy-D-manno-octulosonate biosynthesis in Shewanella fodinae

Class: Carbohydrate biosynthesis. Proteins placed by automatic annotation (unreviewed entries).

Sub-pathway: 3-deoxy-D-manno-octulosonate from D-ribulose 5-phosphate
Step 2 of 3: 3-deoxy-8-phosphooctulonate synthase (EC 2.5.1.55). Genes: kdsA (EDC91_1204, A0A4R2F8B3)
  D-arabinose 5-phosphate + phosphoenolpyruvate + H2O = 3-deoxy-alpha-D-manno-2-octulosonate-8-phosphate + phosphate [RHEA:14053]
